Pathway: Quorum sensing - Pectobacterium aquaticum
KEGG pathway paqu02024
Organism: Pectobacterium aquaticum (Prokaryotes > Bacteria > Enterobacteria > Pectobacterium)
The steps and any description are KEGG's general ones. This genome's genes are matched to them by orthology.
Class: Cellular Processes > Cellular community - prokaryotes

Interactions and regulation (reference wiring, genes placed by orthology)
  qseC activates DMB82_0020445 [qseB], kdpE and glrR by phosphorylation.
  glrR indirectly represses expression of DMB82_0013500 [fusK] and DMB82_0013495 [fusR].
  DMB82_0020445 [qseB] induces expression of flhD and flhC/DMB82_0000720 [flhC].
  DMB82_0020445 [qseB] represses expression of DMB82_0013500 [fusK] and DMB82_0013495 [fusR].
  DMB82_0006025 [glrK] activates glrR by phosphorylation.
  luxS is linked to R-THMF (relation type not given).
  DMB82_0013500 [fusK] activates DMB82_0013495 [fusR] by phosphorylation.
  DMB82_0019880 [expI] is linked to DMB82_0013285 [expR]/DMB82_0019875 [expR] via N-(3-Oxohexanoyl)-L-homoserine lactone/N-(3-Oxooctanoyl)homoserine lactone.
  DMB82_0013285 [expR]/DMB82_0019875 [expR] induces expression of DMB82_0019880 [expI], DMB82_0013285 [expR]/DMB82_0019875 [expR] and DMB82_0006995 [pel] group (DMB82_0006995 [pel], DMB82_0010195 [pel], DMB82_0018565 [pel], DMB82_0018570 [pel]).
  DMB82_0013285 [expR]/DMB82_0019875 [expR] represses expression of DMB82_0013285 [expR]/DMB82_0019875 [expR].
  crp induces expression of zur.

Genes
  luxS (DMB82_0005430): S-ribosylhomocysteine lyase [K07173; EC 4.4.1.21]
  hfq (DMB82_0017785): RNA chaperone Hfq [K03666]
  DMB82_0010965: anthranilate synthase component 1 [K01657; EC 4.1.3.27]
  DMB82_0010970: glutamine amidotransferase [K01658; EC 4.1.3.27]
  DMB82_0005480: 3-deoxy-7-phosphoheptulonate synthase [K01626; EC 2.5.1.54]
  DMB82_0009295: 3-deoxy-7-phosphoheptulonate synthase [K01626; EC 2.5.1.54]
  aroG (DMB82_0014130): 3-deoxy-7-phosphoheptulonate synthase AroG [K01626; EC 2.5.1.54]
  qseC (DMB82_0020450): two-component system sensor histidine kinase QseC [K07645; EC 2.7.13.3]
  DMB82_0020445: response regulator [K07666]
  DMB82_0006025: HAMP domain-containing histidine kinase [K07711; EC 2.7.13.3]
  glrR (DMB82_0006035): two-component system response regulator GlrR [K07715]
  flhD (DMB82_0008000): flagellar transcriptional regulator FlhD [K02403]
  DMB82_0000720: flagellar transcriptional regulator FlhC [K02402]
  flhC (DMB82_0008005): flagellar transcriptional regulator FlhC [K02402]
  kdpE (DMB82_0014350): two-component system response regulator KdpE [K07667]
  DMB82_0013500: MASE1 domain-containing protein [K20263; EC 2.7.13.3]
  DMB82_0013495: response regulator transcription factor [K20264]
  DMB82_0010145: ABC transporter substrate-binding protein [K02055]
  DMB82_0000840: ABC transporter permease subunit [K02053]
  DMB82_0010155: ABC transporter permease [K02053]
  DMB82_0000835: sugar ABC transporter permease [K02054]
  DMB82_0010150: ABC transporter permease [K02054]
  DMB82_0010125: ABC transporter ATP-binding protein [K02052]
  DMB82_0000475: branched-chain amino acid ABC transporter substrate-binding protein [K01999]
  livH (DMB82_0000480): high-affinity branched-chain amino acid ABC transporter permease LivH [K01997]
  DMB82_0000485: high-affinity branched-chain amino acid ABC transporter permease LivM [K01998]
  livG (DMB82_0000490): high-affinity branched-chain amino acid ABC transporter ATP-binding protein LivG [K01995]
  livF (DMB82_0000495): high-affinity branched-chain amino acid ABC transporter ATP-binding protein LivF [K01996]
  DMB82_0019880: acyl-homoserine-lactone synthase [K22956; EC 2.3.1.184]
  DMB82_0013285: LuxR family transcriptional regulator [K19734]
  DMB82_0019875: LuxR family transcriptional regulator [K19734]
  DMB82_0006995: polysaccharide lyase family 1 protein [K01728; EC 4.2.2.2]
  DMB82_0010195: pectate lyase [K01728; EC 4.2.2.2]
  DMB82_0018565: polysaccharide lyase [K01728; EC 4.2.2.2]
  DMB82_0018570: polysaccharide lyase [K01728; EC 4.2.2.2]
  fadD (DMB82_0011330): long-chain-fatty-acid--CoA ligase FadD [K01897; EC 6.2.1.3]
  DMB82_0017235: long-chain fatty acid--CoA ligase [K01897; EC 6.2.1.3]
  crp (DMB82_0018540): cAMP-activated global transcriptional regulator CRP [K10914]
  zur (DMB82_0002980): zinc uptake transcriptional repressor Zur [K09823]
  ribA (DMB82_0009765): GTP cyclohydrolase II [K01497; EC 3.5.4.25]
  ribD (DMB82_0015230): bifunctional diaminohydroxyphosphoribosylaminopyrimidine deaminase/5-amino-6-(5-phosphoribosylamino)uracil reductase RibD [K11752; EC 3.5.4.26, 1.1.1.193]
  DMB82_0017385: DMT family transporter [K09936]
  DMB82_0009760: ABC transporter substrate-binding protein [K15580]
  DMB82_0009945: peptide ABC transporter substrate-binding protein [K15580]
  oppA (DMB82_0011070): oligopeptide ABC transporter substrate-binding protein OppA [K15580]
  oppA (DMB82_0011075): oligopeptide ABC transporter substrate-binding protein OppA [K15580]
  oppB (DMB82_0011065): oligopeptide ABC transporter permease OppB [K15581]
  oppC (DMB82_0011060): oligopeptide ABC transporter permease OppC [K15582]
  DMB82_0011055: ABC transporter ATP-binding protein [K15583]
  oppF (DMB82_0011050): murein tripeptide/oligopeptide ABC transporter ATP binding protein OppF [K10823]
  DMB82_0000100: ABC transporter substrate-binding protein [K02035]
  DMB82_0002800: ABC transporter substrate-binding protein [K02035]
  DMB82_0013340: ABC transporter substrate-binding protein [K02035]
  DMB82_0018605: ABC transporter substrate-binding protein [K02035]
  DMB82_0020020: TIGR04028 family ABC transporter substrate-binding protein [K02035]
  DMB82_0000115: ABC transporter permease [K02033]
  DMB82_0002805: ABC transporter permease [K02033]
  DMB82_0013345: ABC transporter permease subunit [K02033]
  DMB82_0018600: ABC transporter permease [K02033]
  DMB82_0020025: ABC transporter permease [K02033]
  DMB82_0000120: ABC transporter permease [K02034]
  DMB82_0002810: ABC transporter permease [K02034]
  DMB82_0018595: ABC transporter permease [K02034]
  DMB82_0020030: ABC transporter permease [K02034]
  DMB82_0000125: ABC transporter ATP-binding protein [K02031]
  DMB82_0002815: ABC transporter ATP-binding protein [K02031]
  DMB82_0013325: ABC transporter ATP-binding protein [K02031]
  DMB82_0018590: ABC transporter ATP-binding protein [K02031]
  DMB82_0020035: ABC transporter ATP-binding protein [K02031]
  DMB82_0013330: dipeptide/oligopeptide/nickel ABC transporter ATP-binding protein [K02032]
  DMB82_0018585: ABC transporter ATP-binding protein [K02032]
  DMB82_0011255: tagatose-bisphosphate aldolase [K01635; EC 4.1.2.40]
  yidC (DMB82_0020705): membrane protein insertase YidC [K03217]
  secE (DMB82_0000965): preprotein translocase subunit SecE [K03073]
  secG (DMB82_0003520): preprotein translocase subunit SecG [K03075]
  secY (DMB82_0018295): preprotein translocase subunit SecY [K03076]
  yajC (DMB82_0015255): preprotein translocase subunit YajC [K03210]
  secA (DMB82_0017120): preprotein translocase subunit SecA [K03070; EC 7.4.2.8]
  ftsY (DMB82_0000450): signal recognition particle-docking protein FtsY [K03110]
  secB (DMB82_0019515): protein-export chaperone SecB [K03071]
  ffh (DMB82_0005440): signal recognition particle protein [K03106; EC 3.6.5.4]
